L-arginine degradation via AST pathway in Massilia cavernae

Class: Amino-acid degradation. Proteins placed by automatic annotation (unreviewed entries).

Sub-pathway: L-glutamate and succinate from L-arginine
Step 2 of 5: N-succinylarginine dihydrolase (EC 3.5.3.23). Genes: astB (D3872_23930, A0A418X7U7)
  N(2)-succinyl-L-arginine + 2 H2O + 2 H(+) = N(2)-succinyl-L-ornithine + 2 NH4(+) + CO2 [RHEA:19533]
Step 4 of 5: succinylglutamate-semialdehyde dehydrogenase (EC 1.2.1.71). Genes: astD (D3872_23925, A0A418X7I6)
  N-succinyl-L-glutamate 5-semialdehyde + NAD(+) + H2O = N-succinyl-L-glutamate + NADH + 2 H(+) [RHEA:10812]
Step 5 of 5: succinylglutamate desuccinylase (EC 3.5.1.96). Genes: astE (D3872_05950, A0A418Y5I4)
  N-succinyl-L-glutamate + H2O = L-glutamate + succinate [RHEA:15169]
